Organism: Lactuca sativa
Source: LettuceCyc enzyme list, placed on PMN pathways by enzyme name (computationally predicted pathway/genome database)

Reaction steps:
1. an acyl-[acyl-carrier protein] + H2O => a fatty acid + a soluble [acyl-carrier protein] + H+ (EC 3.1.2.14)
   enzyme: acyl-[acp] thioesterase, encoded by LSAT_1_V5_GN_5_163161, LSAT_1_V5_GN_4_15820

Genes (2): LSAT_1_V5_GN_5_163161, LSAT_1_V5_GN_4_15820

Pathway name: acyl-[acyl-carrier protein] thioesterase pathway

Identifier: PWY-5142
Synonyms: acyl-ACP thioesterase pathway; acyl-[acp] thioesterase pathway
Pathway class: Fatty Acid and Lipid Biosynthesis
Linked pathways: a fatty acid -> long-chain fatty acid activation
Evidence in the reference record: computational

Summary (from the reference record of this pathway):
Acyl-ACP thioesterase releases free fatty acids from Acyl-ACPs, synthesized from de novo fatty acid biosynthesis (see fatty acid elongation -- saturated). The reaction terminates fatty acid biosynthesis. In plants, fatty acid biosynthesis occurs in the plastid and thus requires plastid-localized acyl-ACP thioesterases. The main products of acyl-ACP thioesterase are oleate (C18:0) and to a lesser extent palmitate (C16:0) in the vegetative tissues of all plants. The released free fatty acids are re-esterified to coenzyme A in the plastid envelope and exported out of plastid. There are two isoforms of acyl-ACP thioesterase, FatA and FatB. Substrate specificity of these isoforms determines the chain length and level of saturated fatty acids in plants. The highest activity of FatA is with C18:1-ACP. FatA has very low activities towards other acyl-ACPs when compared with C18:1-ACP. FatB has highest activity with C16:0-ACP. It also has significant high activity with C18:1-ACP, followed by C18:0-ACP and C16:1-ACP. Kinetics studies of FatA and FatB indicate that their substrate specificities with different acyl-ACPs came from the Kcat values, rather than from Km. Km values of the two isoforms with different substrates are similar, in the micromolar order. Domain swapping of FatA and FatB indicates the N-terminus of the isoforms determines their substrate specificities[PMID 12061798]. For those plants which predominantly accumulate medium-chain length saturated fatty acids in seeds, they evolved with specialized FatB and/or FatA thioesterases[PMID 11337402]. For example, laurate (12:0) is the predominant seed oil in coconut. Correspondingly, the medium-chain specific acyl-ACP thioesterase activity was detected in coconut seeds.
